MapMan bin: Vesicle trafficking > post-Golgi trafficking > vesicle tethering > RAB-GTPase guanyl-nucleotide exchange > RAB-H1 GTPase nucleotide exchange factor (LOT)
Species: Lotus japonicus
Database: MapMan bin assignment (PLAZA 5.0)
Identifier: 22.3.4.3.1
Parent bin: Vesicle trafficking > post-Golgi trafficking > vesicle tethering > RAB-GTPase guanyl-nucleotide exchange

Genes assigned to this bin (1):
- Lj3g0010315
